A KEGG organism pathway
Organism: Pseudomonas serboccidentalis (Prokaryotes > Bacteria > other Gammaproteobacteria > Pseudomonas)
Projected from a reference pathway through KEGG orthologs, so not all of it need apply to this organism.
Only part of this genome's gene assignments is listed here.

Reactions:
D-Glucose 1-phosphate => dTDP-glucose. dTTP + D-Glucose 1-phosphate <=> Diphosphate + dTDP-glucose (R02328, EC 2.7.7.24). Catalysed by glucose-1-phosphate thymidylyltransferase: rfbA (NN484_16640).
dTDP-glucose => dTDP-4-oxo-6-deoxy-D-glucose. dTDP-glucose <=> dTDP-4-oxo-6-deoxy-D-glucose + H2O (R06513, EC 4.2.1.46). Catalysed by dTDP-glucose 4,6-dehydratase: rfbB (NN484_16650).

This pathway is Acarbose and validamycin biosynthesis - Pseudomonas serboccidentalis.
KEGG pathway plis00525
Class: Metabolism > Biosynthesis of other secondary metabolites
